Clusters of the STRING functional association network
Organism: Alteromonas macleodii

Iron storage, and PRC-barrel domain: AMN11163.1, bfr, bfr-2, AMN12163.1, hip
Base-excision repair, and DNA dealkylation: nth, xth, AMN13832.1, ung, AMN13469.1, AMN13470.1, AMN13938.1
Glucose/Sorbosone dehydrogenase, and DNA-binding protein Dps: AMN10519.1, AMN10520.1, AMN13726.1, AMN10715.1, AMN10723.1, AMN12665.1
Mixed, incl. YjjU-like, and Glycine transporter: AMN10832.1, AMN13740.1, AMN10833.1, AMN10834.1, AMN10835.1, AMN11225.1, AMN11228.1, AMN11264.1, AMN11265.1, AMN11851.1, AMN12433.1
Mixed, incl. Transcription regulators MarR/SlyA-like, and Cytolysis: AMN10832.1, AMN13740.1, AMN10833.1, AMN10834.1, AMN10835.1
Mostly uncharacterized, incl. Cryptochrome/DNA photolyase, FAD-binding domain-like superfamily, and Protein carboxylation: AMN13727.1, AMN10839.1, AMN10840.1, AMN11322.1, AMN11324.1, AMN11484.1, AMN11774.1, AMN11777.1, AMN11778.1, AMN11939.1, AMN11940.1, AMN11941.1, AMN11942.1, AMN12060.1, AMN13819.1, AMN12406.1, AMN12407.1, AMN12408.1, AMN12409.1, AMN12410.1, AMN12411.1, AMN13859.1, AMN12412.1, AMN12802.1, AMN12803.1, AMN12804.1, AMN12805.1, AMN13022.1, AMN13023.1, AMN13096.1, AMN13097.1, AMN13326.1, AMN13327.1, AMN13328.1, pyrC, AMN13330.1, AMN13331.1, AMN13332.1, AMN13519.1, AMN13943.1, AMN13521.1, AMN13522.1, AMN13635.1
Mixed, incl. Cryptochrome/DNA photolyase, FAD-binding domain-like superfamily, and Short-chain dehydrogenase/reductase SDR: AMN13727.1, AMN10839.1, AMN10840.1, AMN11774.1, AMN11777.1, AMN11778.1, AMN11939.1, AMN11940.1, AMN11941.1, AMN11942.1, AMN12406.1, AMN12407.1, AMN12408.1, AMN12409.1, AMN12410.1, AMN12411.1, AMN13859.1, AMN12412.1, AMN12802.1, AMN12803.1, AMN12804.1, AMN12805.1, AMN13022.1, AMN13023.1, AMN13096.1, AMN13097.1, AMN13519.1, AMN13943.1, AMN13521.1, AMN13522.1
Mixed, incl. Cryptochrome/DNA photolyase, FAD-binding domain-like superfamily, and Short-chain dehydrogenase/reductase SDR: AMN13727.1, AMN11774.1, AMN11777.1, AMN11778.1, AMN11939.1, AMN11940.1, AMN11941.1, AMN11942.1, AMN12406.1, AMN12407.1, AMN12408.1, AMN12409.1, AMN12410.1, AMN12411.1, AMN13859.1, AMN12412.1, AMN12802.1, AMN12803.1, AMN13022.1, AMN13023.1, AMN13519.1, AMN13943.1, AMN13521.1, AMN13522.1
Mixed, incl. SnoaL-like domain, and ChrR-like cupin domain: AMN12406.1, AMN12407.1, AMN12408.1, AMN12409.1, AMN12410.1, AMN12411.1, AMN13859.1, AMN12412.1, AMN12802.1, AMN12803.1
Mixed, incl. SnoaL-like domain, and Short chain dehydrogenase: AMN12409.1, AMN12410.1, AMN12411.1, AMN13859.1, AMN12412.1
Mixed, incl. Protein carboxylation, and ATPase inhibitor activity: AMN13727.1, AMN13022.1, AMN13023.1, AMN13519.1, AMN13943.1, AMN13521.1, AMN13522.1
Mixed, incl. RNA catabolic process, and ACT domain: AMN11322.1, AMN11324.1, AMN11484.1, AMN12060.1, AMN13819.1, AMN13326.1, AMN13327.1, AMN13328.1, pyrC, AMN13330.1, AMN13331.1, AMN13332.1, AMN13635.1
Mixed, incl. ACT domain , and DbpA RNA binding domain: AMN13326.1, AMN13327.1, AMN13328.1, pyrC, AMN13331.1, AMN13332.1
Mixed, incl. Histidine metabolism, and Polyamine biosynthetic process: AMN10542.1, AMN10543.1, hutG, hutI, AMN13743.1, hutU, hutH, AMN10848.1, AMN11828.1, AMN11865.1, AMN11866.1, cmoM, AMN12100.1, AMN12101.1, AMN12102.1, AMN12103.1, yhfA, AMN12811.1, AMN12812.1, nspC, AMN13896.1, AMN12872.1, AMN13339.1, AMN13340.1, AMN13341.1, speA, AMN13473.1, AMN13497.1, AMN13624.1, AMN13625.1, AMN13627.1, AMN13628.1, AMN13629.1, AMN13630.1, AMN13631.1
Mixed, incl. Histidine metabolism, and Polyamine biosynthetic process: hutG, hutI, AMN13743.1, hutU, hutH, AMN10848.1, AMN11828.1, AMN12811.1, AMN12812.1, nspC, AMN13339.1, AMN13340.1, AMN13341.1, speA, AMN13473.1, AMN13624.1, AMN13625.1, AMN13627.1, AMN13628.1, AMN13629.1, AMN13630.1, AMN13631.1
Mixed, incl. Histidine metabolism, and Protein of unknown function DUF6482: hutG, hutI, AMN13743.1, hutU, hutH, AMN10848.1, AMN11828.1, AMN13624.1, AMN13625.1, AMN13627.1, AMN13628.1, AMN13629.1, AMN13630.1, AMN13631.1
Mixed, incl. Lipid phosphatase activity, and Amidohydrolase family: AMN13627.1, AMN13628.1, AMN13629.1, AMN13630.1, AMN13631.1
Histidine metabolism: hutG, hutI, AMN13743.1, hutU, hutH
Polyamine biosynthetic process, and Carbon-nitrogen hydrolase: AMN13339.1, AMN13340.1, AMN13341.1, speA, AMN13473.1
Mixed, incl. Cyclophilin-like domain superfamily, and OsmC/Ohr family: AMN11865.1, AMN11866.1, cmoM, AMN12100.1, AMN12101.1, AMN12102.1, AMN12103.1, yhfA, AMN12872.1, AMN13497.1
Cyclophilin-like domain superfamily, and Glycoside hydrolase/deacetylase, beta/alpha-barrel: AMN12100.1, AMN12101.1, AMN12102.1, AMN12872.1, AMN13497.1
LysR, substrate-binding, and L-2-Haloacid dehalogenase: AMN10369.1, AMN10545.1, AMN13739.1, AMN10837.1, AMN10888.1, AMN11061.1, AMN11062.1, AMN11115.1, AMN11137.1, AMN11381.1, AMN11382.1, AMN11404.1, AMN11405.1, AMN11406.1, AMN11407.1, rlmM, AMN11600.1, AMN11607.1, AMN11609.1, AMN11649.1, AMN11650.1, AMN11693.1, AMN11694.1, AMN11695.1, AMN11696.1, AMN11697.1, AMN11701.1, AMN11702.1, AMN11899.1, cysB, AMN11981.1, AMN12161.1, AMN12165.1, AMN12234.1, AMN12273.1, AMN13848.1, AMN12279.1, AMN12399.1, AMN12682.1, AMN12706.1, AMN12788.1, AMN12902.1, AMN12903.1, AMN12954.1, AMN12961.1, AMN12979.1, AMN13045.1, AMN13046.1, AMN13047.1, AMN13132.1, AMN13351.1, AMN13459.1, AMN13606.1
LysR, substrate-binding: AMN10545.1, AMN13739.1, AMN11061.1, AMN11062.1, AMN11115.1, AMN11137.1, AMN11404.1, AMN11405.1, AMN11406.1, AMN11407.1, rlmM, AMN11600.1, AMN11607.1, AMN11649.1, AMN11650.1, AMN11697.1, AMN11702.1, AMN11899.1, cysB, AMN11981.1, AMN12161.1, AMN12165.1, AMN12234.1, AMN12273.1, AMN13848.1, AMN12279.1, AMN12399.1, AMN12682.1, AMN12706.1, AMN12788.1, AMN12954.1, AMN12961.1, AMN12979.1, AMN13132.1, AMN13351.1, AMN13459.1, AMN13606.1
LysR substrate binding domain: AMN10545.1, AMN13739.1, AMN11061.1, AMN11062.1, AMN11115.1, AMN11137.1, AMN11600.1, AMN11607.1, AMN11649.1, AMN11650.1, AMN11697.1, AMN11702.1, AMN11899.1, cysB, AMN11981.1, AMN12161.1, AMN12165.1, AMN12234.1, AMN12273.1, AMN13848.1, AMN12279.1, AMN12399.1, AMN12682.1, AMN12706.1, AMN12788.1, AMN12954.1, AMN12961.1, AMN12979.1, AMN13132.1, AMN13351.1, AMN13459.1, AMN13606.1
LysR substrate binding domain: AMN10545.1, AMN13739.1, AMN11061.1, AMN11062.1, AMN11115.1, AMN11137.1, AMN11600.1, AMN11607.1, AMN11697.1, AMN11702.1, AMN11899.1, cysB, AMN11981.1, AMN12161.1, AMN12165.1, AMN12234.1, AMN12273.1, AMN12399.1, AMN12682.1, AMN12788.1, AMN12954.1, AMN12961.1, AMN12979.1, AMN13132.1, AMN13351.1, AMN13459.1, AMN13606.1
LysR substrate binding domain: AMN10545.1, AMN13739.1, AMN11137.1, AMN11600.1, AMN11607.1, AMN11697.1, AMN11702.1, cysB, AMN11981.1, AMN12161.1, AMN12165.1, AMN12234.1, AMN12273.1, AMN12399.1, AMN12682.1, AMN12788.1, AMN12954.1, AMN12979.1, AMN13132.1, AMN13351.1, AMN13459.1, AMN13606.1
Mixed, incl. Potassium transport, and Horizontal gene transfer: trkH, trkA, sun, fmt, def, dprA, smg, AMN10126.1, tsaC, AMN10146.1, AMN10948.1, AMN11820.1, AMN13581.1, AMN13605.1
LysR substrate binding domain: AMN10545.1, AMN13739.1, AMN11137.1, AMN11600.1, AMN11607.1, AMN11981.1, AMN12161.1, AMN12165.1, AMN12273.1, AMN12399.1, AMN12682.1, AMN12979.1, AMN13132.1, AMN13351.1, AMN13459.1, AMN13606.1
LysR substrate binding domain: AMN13739.1, AMN11600.1, AMN11981.1, AMN12161.1, AMN12273.1, AMN12399.1, AMN12682.1, AMN13132.1, AMN13351.1, AMN13459.1
LysR substrate binding domain: AMN13739.1, AMN11981.1, AMN12161.1, AMN12682.1, AMN13459.1
Potassium transport, and NusB/RsmB/TIM44: trkH, trkA, sun, fmt, def
LysR substrate binding domain: AMN10545.1, AMN11137.1, AMN11607.1, AMN12165.1, AMN12979.1, AMN13606.1
LysR substrate binding domain: AMN11061.1, AMN11062.1, AMN11115.1, AMN11899.1, AMN12961.1
Mixed, incl. FtsJ-like methyltransferase, and Histone modification: AMN11404.1, AMN11405.1, AMN11406.1, AMN11407.1, rlmM
Mixed, incl. L-2-Haloacid dehalogenase, and Alkyl hydroperoxide reductase subunit C/ Thiol specific antioxidant: AMN10369.1, AMN10837.1, AMN10888.1, AMN11381.1, AMN11382.1, AMN11609.1, AMN11693.1, AMN11694.1, AMN11695.1, AMN11696.1, AMN11701.1, AMN12902.1, AMN12903.1, AMN13045.1, AMN13046.1, AMN13047.1
Mixed, incl. L-2-Haloacid dehalogenase, and AhpD-like: AMN10369.1, AMN11381.1, AMN11382.1, AMN11609.1, AMN11701.1, AMN12902.1, AMN12903.1
Mixed, incl. Zinc-binding dehydrogenase, and Alkyl hydroperoxide reductase subunit C/ Thiol specific antioxidant: AMN10837.1, AMN11693.1, AMN11694.1, AMN11695.1, AMN11696.1
Mixed, incl. HxlR-like helix-turn-helix, and LysE type translocator: argP, AMN10224.1, AMN13684.1, AMN10699.1, AMN10700.1, AMN11387.1, AMN11388.1, AMN13784.1, AMN11472.1, AMN13833.1, AMN12147.1, AMN12148.1, AMN12149.1, AMN12150.1, AMN12151.1, AMN12276.1, AMN12775.1, ygaZ, AMN13888.1, AMN12777.1, AMN12778.1
Mixed, incl. LysE type translocator, and Cro/C1-type helix-turn-helix domain: argP, AMN10224.1, AMN13684.1, AMN10699.1, AMN10700.1, AMN13833.1, AMN12147.1, AMN12148.1, AMN12149.1, AMN12150.1, AMN12151.1, AMN12775.1, ygaZ, AMN13888.1
Cro/C1-type helix-turn-helix domain, and Organic acid transmembrane transport: AMN10699.1, AMN10700.1, AMN12775.1, ygaZ, AMN13888.1
